Lipoprotein biosynthesis (signal peptide cleavage) in Maribacter stanieri

Class: Protein modification. Proteins placed by automatic annotation (unreviewed entries).

Other members. Genes: lspA (SAMN04488010_0480, A0A1I6HKT4)
